# Prion disease - Mustela putorius furo (domestic ferret)
KEGG pathway mpuf05020
Organism: Mustela putorius furo (domestic ferret) (Eukaryotes > Animals > Mammals > Carnivora)
Derived from the reference map by orthology, which does not show that the pathway is active here.
Class: Human Diseases > Neurodegenerative disease

[Interactions and regulation (reference wiring, genes placed by orthology)]
  PRNP changes state to PRNP.
  PRNP binds NCAM1/NCAM2 and LAMC1.
  PRNP activates STIP1 and FYN.
  PRNP indirectly activates SOD1.
  PRNP indirectly inhibits BAX.
  STIP1 activates 3',5'-Cyclic AMP.
  3',5'-Cyclic AMP activates PRKACA/PRKACB.
  PRNP binds HSPA5.
  Calcium cation activates PPP3CC group (PPP3CC, PPP3CB, PPP3CA, PPP3R2, PPP3R1).
  PPP3CC group activates BAD by dephosphorylation.
  PRNP inhibits HSPA5.
  PRNP indirectly activates RYR1/RYR2/RYR3 and ITPR1/ITPR2/ITPR3.
  HSPA5 inhibits EIF2AK3.
  EIF2AK3 activates EIF2S1.
  EIF2S1 activates ATF4/101694124 [ATF4].
  ATF4/101694124 [ATF4] induces expression of DDIT3.
  101670985 [CASP12] activates CASP3.
  PRNP inhibits CACNA1B group (CACNA1B, CACNA1C, CACNA1D, CACNA1F, CACNA1S).
  PRNP inhibits the complex of PSMA6 group (PSMA6, PSMA2, PSMA4, PSMA7, PSMA8, PSMA5, PSMA1, PSMA3, PSMB6, PSMB7, PSMB3, PSMB2, PSMB5, PSMB1, PSMB4, 101691417 [PSMA1]) + PSMC2 group (PSMC2, PSMC1, PSMC4, PSMC6, PSMC3, PSMC5, PSMD2, PSMD1, PSMD3, PSMD9, PSMD12, PSMD11, PSMD6, PSMD7, PSMD13, PSMD4, PSMD14, PSMD8, ADRM1, SEM1, 101689387 [PSMC2], 106004683 [PSMC5]).
  APAF1 activates CASP9.
  CASP9 activates CASP3.
  101690488 [CYC]/106003371 [CYC] activates CASP9.
  PRNP changes state to PRNP.
  PRNP changes state to PRNP.
  PRNP indirectly activates NOTCH1.
  PRNP activates CAV1/CAV2/CAV3.
  CAV1/CAV2/CAV3 activates FYN.
  FYN activates PIK3CD group (PIK3CD, PIK3CB, PIK3CA, PIK3R2, PIK3R3, PIK3R1).
  PIK3CD group activates PRKCD.
  PRKCD activates the complex of CYBB + 101672987 [CYBA] + NCF1 + NCF2 + RAC1/RAC2 + NCF4.
  The complex of CYBB + 101672987 [CYBA] + NCF1 + NCF2 + RAC1/RAC2 + NCF4 activates MAPK1/MAPK3.
  The complex of CYBB + 101672987 [CYBA] + NCF1 + NCF2 + RAC1/RAC2 + NCF4 activates Hydrogen peroxide/Superoxide.
  MAPK1/MAPK3 activates CREB1 group (CREB1, ATF2, ATF4, CREB3L3, CREB3, CREB3L4, CREB3L1, CREB3L2, CREB5, ATF6B, 101694124 [ATF4]).
  CREB1 group induces expression of EGR1.
  EGR1 induces expression of CCL5.
  PRNP activates GSK3B and CSNK2A2/CSNK2A1/CSNK2B.
  CSNK2A2/CSNK2A1/CSNK2B inhibits KIF5B group (KIF5B, KIF5C, KIF5A, KLC4, KLC1, KLC2, KLC3) by phosphorylation.
  GSK3B inhibits KIF5B group by phosphorylation.

[Genes]
  SDHA (101678731): succinate dehydrogenase [ubiquinone] flavoprotein subunit, mitochondrial [K00234; EC 1.3.5.1]
  SDHB (101692858): succinate dehydrogenase [ubiquinone] iron-sulfur subunit, mitochondrial [K00235; EC 1.3.5.1]
  SDHC (101680264): succinate dehydrogenase cytochrome b560 subunit, mitochondrial [K00236]
  101685355: LOW QUALITY PROTEIN: succinate dehydrogenase cytochrome b560 subunit, mitochondrial-like [K00236]
  SDHD (101694292): succinate dehydrogenase [ubiquinone] cytochrome b small subunit, mitochondrial [K00237]
  101674608: cytochrome c1, heme protein, mitochondrial [K00413]
  101694055: cytochrome b-c1 complex subunit 1, mitochondrial [K00414]
  101672152: cytochrome b-c1 complex subunit 2, mitochondrial [K00415]
  101685926: LOW QUALITY PROTEIN: cytochrome b-c1 complex subunit 2, mitochondrial-like [K00415]
  101681748: cytochrome b-c1 complex subunit 6, mitochondrial isoform X1 [K00416]
  101680018: cytochrome b-c1 complex subunit 7 [K00417]
  101683221: cytochrome b-c1 complex subunit 8 [K00418]
  101677535: cytochrome b-c1 complex subunit 9 isoform X1 [K00419]
  101690736: cytochrome b-c1 complex subunit 10 [K00420]
  PIK3CD (101676567): phosphatidylinositol 4,5-bisphosphate 3-kinase catalytic subunit delta isoform isoform X1 [K00922; EC 2.7.1.153]
  PIK3CB (101681650): phosphatidylinositol 4,5-bisphosphate 3-kinase catalytic subunit beta isoform isoform X1 [K00922; EC 2.7.1.153]
  PIK3CA (101684443): phosphatidylinositol 4,5-bisphosphate 3-kinase catalytic subunit alpha isoform [K00922; EC 2.7.1.153]
  APAF1 (101691091): apoptotic protease-activating factor 1 [K02084]
  ATP5PB (101683533): ATP synthase F(0) complex subunit B1, mitochondrial [K02127]
  ATP5MC1 (101672934): ATP synthase F(0) complex subunit C1, mitochondrial isoform X1 [K02128]
  ATP5MC2 (101673943): LOW QUALITY PROTEIN: ATP synthase F(0) complex subunit C2, mitochondrial [K02128]
  ATP5MC3 (101690076): ATP synthase F(0) complex subunit C3, mitochondrial [K02128]
  106005210: LOW QUALITY PROTEIN: uncharacterized protein LOC106005210 [K02128]
  106006495: LOW QUALITY PROTEIN: ATP synthase F(0) complex subunit C2, mitochondrial-like [K02128]
  ATP5PF (101678985): ATP synthase-coupling factor 6, mitochondrial [K02131]
  ATP5F1A (101673376): ATP synthase subunit alpha, mitochondrial [K02132]
  ATP5F1B (101670112): ATP synthase subunit beta, mitochondrial [K02133; EC 7.1.2.2]
  ATP5F1D (101677101): ATP synthase subunit delta, mitochondrial [K02134]
  ATP5F1C (101689814): ATP synthase subunit gamma, mitochondrial isoform X1 [K02136]
  ATP5PO (101677485): ATP synthase subunit O, mitochondrial [K02137]
  ATP5PD (101693434): ATP synthase subunit d, mitochondrial [K02138]
  BAD (101686427): bcl2-associated agonist of cell death [K02158]
  BAX (101686802): apoptosis regulator BAX isoform X1 [K02159]
  CASP3 (101690858): caspase-3 [K02187; EC 3.4.22.56]
  101676075: cytochrome c oxidase subunit 4 isoform 2, mitochondrial isoform X1 [K02263]
  101680163: cytochrome c oxidase subunit 4 isoform 1, mitochondrial [K02263]
  101679783: cytochrome c oxidase subunit 5A, mitochondrial [K02264]
  101684324: cytochrome c oxidase subunit 5B, mitochondrial [K02265]
  101679257: cytochrome c oxidase subunit 6A1, mitochondrial [K02266]
  106003852: cytochrome c oxidase subunit 6A2, mitochondrial [K02266]
  101670731: cytochrome c oxidase subunit 6B2 [K02267]
  101689659: cytochrome c oxidase subunit 6B1 [K02267]
  101693169: cytochrome c oxidase subunit 6C [K02268]
  COX7A2L (101672219): cytochrome c oxidase subunit 7A-related protein, mitochondrial [K02270]
  101682432: cytochrome c oxidase subunit 7A1, mitochondrial [K02270]
  101693652: cytochrome c oxidase subunit 7A2, mitochondrial [K02270]
  101672021: cytochrome c oxidase subunit 7B, mitochondrial [K02271]
  101691909: cytochrome c oxidase subunit 7B2, mitochondrial [K02271]
  NOTCH1 (101683079): neurogenic locus notch homolog protein 1 [K02599]
  PIK3R2 (101680399): phosphatidylinositol 3-kinase regulatory subunit beta [K02649]
  PIK3R3 (101683594): phosphoinositide-3-kinase regulatory subunit alpha/beta/delta [K02649]
  PIK3R1 (101683710): phosphatidylinositol 3-kinase regulatory subunit alpha isoform X1 [K02649]
  101691417: LOW QUALITY PROTEIN: proteasome subunit alpha type-1-like [K02725; EC 3.4.25.1]
  PSMA1 (101693287): proteasome subunit alpha type-1 [K02725; EC 3.4.25.1]
  PSMA2 (101682226): proteasome subunit alpha type-2 [K02726; EC 3.4.25.1]
  PSMA3 (101681087): proteasome subunit alpha type-3 [K02727; EC 3.4.25.1]
  PSMA4 (101688003): proteasome subunit alpha type-4 [K02728; EC 3.4.25.1]
  PSMA5 (101688820): proteasome subunit alpha type-5 [K02729; EC 3.4.25.1]
  PSMA6 (101694465): proteasome subunit alpha type-6 isoform X1 [K02730; EC 3.4.25.1]
  PSMA7 (101678084): proteasome subunit alpha type-7 [K02731; EC 3.4.25.1]
  PSMA8 (101685934): proteasome subunit alpha type-7-like [K02731; EC 3.4.25.1]
  PSMB1 (101677063): proteasome subunit beta type-1 [K02732; EC 3.4.25.1]
  PSMB2 (101681952): proteasome subunit beta type-2 [K02734; EC 3.4.25.1]
  PSMB3 (101682336): proteasome subunit beta type-3 [K02735; EC 3.4.25.1]
  PSMB4 (101692243): proteasome subunit beta type-4 isoform X3 [K02736; EC 3.4.25.1]
  PSMB5 (101684806): proteasome subunit beta type-5 [K02737; EC 3.4.25.1]
  PSMB6 (101689827): proteasome subunit beta type-6 [K02738; EC 3.4.25.1]
  PSMB7 (101673192): proteasome subunit beta type-7 [K02739; EC 3.4.25.1]
  PSMD2 (101679423): 26S proteasome non-ATPase regulatory subunit 2 [K03028]
  PSMD4 (101672325): 26S proteasome non-ATPase regulatory subunit 4 [K03029]
  PSMD14 (101670572): 26S proteasome non-ATPase regulatory subunit 14 [K03030]
  PSMD8 (101687128): 26S proteasome non-ATPase regulatory subunit 8 [K03031]
  PSMD1 (101677647): 26S proteasome non-ATPase regulatory subunit 1 [K03032]
  PSMD3 (101689542): 26S proteasome non-ATPase regulatory subunit 3 [K03033]
  PSMD12 (101682559): 26S proteasome non-ATPase regulatory subunit 12 [K03035]
  PSMD11 (101682352): 26S proteasome non-ATPase regulatory subunit 11 [K03036]
  PSMD6 (101670551): 26S proteasome non-ATPase regulatory subunit 6 [K03037]
  PSMD7 (101690051): 26S proteasome non-ATPase regulatory subunit 7 [K03038]
  PSMD13 (101674526): 26S proteasome non-ATPase regulatory subunit 13 isoform X2 [K03039]
  101689387: 26S proteasome regulatory subunit T1 [K03061]
  PSMC2 (101691078): 26S protease regulatory subunit 7 [K03061]
  PSMC1 (101691713): 26S protease regulatory subunit 4 [K03062]
  PSMC4 (101689211): 26S protease regulatory subunit 6B [K03063]
  PSMC6 (101689832): 26S protease regulatory subunit 10B isoform X1 [K03064]
  PSMC3 (101688313): 26S protease regulatory subunit 6A [K03065]
  PSMC5 (101671803): 26S protease regulatory subunit 8 isoform X1 [K03066]
  106004683: 26S proteasome regulatory subunit T6 [K03066]
  GSK3B (101692999): glycogen synthase kinase-3 beta isoform X1 [K03083; EC 2.7.11.26]
  CSNK2A2 (101673634): casein kinase II subunit alpha' [K03097; EC 2.7.11.1]
  CSNK2A1 (101684867): casein kinase II subunit alpha isoform X1 [K03097; EC 2.7.11.1]
  CSNK2B (101680702): casein kinase II subunit beta isoform X1 [K03115]
  TNF (101687148): tumor necrosis factor isoform X1 [K03156]
  EIF2S1 (101692556): eukaryotic translation initiation factor 2 subunit 1 [K03237]
  101669926: heat shock 70kDa protein 1/6/8 [K03283]
  101670246: heat shock 70kDa protein 1/6/8 [K03283]
  HSPA1L (101670543): heat shock 70 kDa protein 1-like [K03283]
  HSPA8 (101687880): heat shock cognate 71 kDa protein [K03283]
  NDUFS1 (101693700): NADH-ubiquinone oxidoreductase 75 kDa subunit, mitochondrial [K03934; EC 7.1.1.2]
  NDUFS2 (101688652): NADH dehydrogenase [ubiquinone] iron-sulfur protein 2, mitochondrial [K03935; EC 7.1.1.2]
  NDUFS3 (101686313): NADH dehydrogenase [ubiquinone] iron-sulfur protein 3, mitochondrial [K03936; EC 7.1.1.2]
  NDUFS4 (101674933): NADH dehydrogenase [ubiquinone] iron-sulfur protein 4, mitochondrial [K03937]
  NDUFS5 (101684469): NADH dehydrogenase [ubiquinone] iron-sulfur protein 5 [K03938]
  NDUFS6 (101688718): NADH dehydrogenase [ubiquinone] iron-sulfur protein 6, mitochondrial [K03939]
  101692362: NADH dehydrogenase [ubiquinone] iron-sulfur protein 6, mitochondrial-like [K03939]
  NDUFS7 (101674706): NADH dehydrogenase [ubiquinone] iron-sulfur protein 7, mitochondrial [K03940; EC 7.1.1.2]
  NDUFS8 (101679983): NADH dehydrogenase [ubiquinone] iron-sulfur protein 8, mitochondrial isoform X1 [K03941; EC 7.1.1.2]
  NDUFV1 (101677220): NADH dehydrogenase [ubiquinone] flavoprotein 1, mitochondrial [K03942; EC 7.1.1.2]
  NDUFV2 (101694351): NADH dehydrogenase [ubiquinone] flavoprotein 2, mitochondrial [K03943; EC 7.1.1.2]
  NDUFV3 (101679801): NADH dehydrogenase [ubiquinone] flavoprotein 3, mitochondrial [K03944]
  NDUFA1 (101683103): NADH dehydrogenase [ubiquinone] 1 alpha subcomplex subunit 1 [K03945]
  NDUFA2 (101681305): NADH dehydrogenase [ubiquinone] 1 alpha subcomplex subunit 2 [K03946]
  101671885: NADH dehydrogenase [ubiquinone] 1 alpha subcomplex subunit 3-like [K03947]
  NDUFA3 (101678258): NADH dehydrogenase [ubiquinone] 1 alpha subcomplex subunit 3 [K03947]
  COXFA4 (101671166): cytochrome c oxidase subunit NDUFA4 [K03948]
  COXFA4L2 (101678946): NADH dehydrogenase [ubiquinone] 1 alpha subcomplex subunit 4-like 2 [K03948]
  NDUFA5 (101688416): NADH dehydrogenase [ubiquinone] 1 alpha subcomplex subunit 5 [K03949]
  NDUFA6 (101673253): NADH dehydrogenase [ubiquinone] 1 alpha subcomplex subunit 6 [K03950]
  NDUFA7 (101686920): NADH dehydrogenase [ubiquinone] 1 alpha subcomplex subunit 7 [K03951]
  NDUFA8 (101675000): NADH dehydrogenase [ubiquinone] 1 alpha subcomplex subunit 8 [K03952]
  NDUFA9 (101680168): NADH dehydrogenase [ubiquinone] 1 alpha subcomplex subunit 9, mitochondrial [K03953]
  NDUFA10 (101693615): NADH dehydrogenase [ubiquinone] 1 alpha subcomplex subunit 10, mitochondrial [K03954]
  NDUFAB1 (101679477): acyl carrier protein, mitochondrial [K03955]
  101682163: acyl carrier protein, mitochondrial [K03955]
  NDUFA11 (101684673): NADH dehydrogenase [ubiquinone] 1 alpha subcomplex subunit 11 [K03956]
  NDUFB1 (101694062): NADH dehydrogenase [ubiquinone] 1 beta subcomplex subunit 1 [K03957]
  NDUFB2 (101674641): NADH dehydrogenase [ubiquinone] 1 beta subcomplex subunit 2, mitochondrial isoform X2 [K03958]
  NDUFB3 (101683892): NADH dehydrogenase [ubiquinone] 1 beta subcomplex subunit 3 [K03959]
  NDUFB4 (101691663): NADH dehydrogenase [ubiquinone] 1 beta subcomplex subunit 4 [K03960]
  NDUFB5 (101687434): NADH dehydrogenase [ubiquinone] 1 beta subcomplex subunit 5, mitochondrial [K03961]
  NDUFB6 (101688606): NADH dehydrogenase [ubiquinone] 1 beta subcomplex subunit 6 [K03962]
  NDUFB7 (101675882): NADH dehydrogenase [ubiquinone] 1 beta subcomplex subunit 7 [K03963]
  NDUFB8 (101675804): NADH dehydrogenase [ubiquinone] 1 beta subcomplex subunit 8, mitochondrial [K03964]
  NDUFB9 (101682240): NADH dehydrogenase [ubiquinone] 1 beta subcomplex subunit 9 isoform X1 [K03965]
  NDUFB10 (101681324): NADH dehydrogenase [ubiquinone] 1 beta subcomplex subunit 10 [K03966]
  NDUFC1 (101691647): NADH dehydrogenase [ubiquinone] 1 subunit C1, mitochondrial [K03967]
  NDUFC2 (101678403): NADH dehydrogenase [ubiquinone] 1 subunit C2 [K03968]
  C1QA (101685329): complement C1q subcomponent subunit A [K03986]
  C5 (101680767): complement C5 [K03994]
  C6 (101692941): complement component C6 [K03995]
  C7 (101693039): complement component C7 [K03996]
  C8A (101676192): complement component C8 alpha chain [K03997]
  C8B (101676491): complement component C8 beta chain [K03998]
  C8G (101690742): complement component C8 gamma chain [K03999]
  C9 (101671259): complement component C9 [K04000]
  PRKACA (101681986): cAMP-dependent protein kinase catalytic subunit alpha isoform X1 [K04345; EC 2.7.11.11]
  PRKACB (101692436): cAMP-dependent protein kinase catalytic subunit beta isoform X1 [K04345; EC 2.7.11.11]
  PPP3CC (101675854): serine/threonine-protein phosphatase 2B catalytic subunit gamma isoform isoform X1 [K04348; EC 3.1.3.16]
  PPP3CB (101675984): serine/threonine-protein phosphatase 2B catalytic subunit beta isoform isoform X1 [K04348; EC 3.1.3.16]
  PPP3CA (101682554): serine/threonine-protein phosphatase 2B catalytic subunit alpha isoform isoform X1 [K04348; EC 3.1.3.16]
  MAPK1 (101671073): mitogen-activated protein kinase 1 [K04371; EC 2.7.11.24]
  MAPK3 (101679748): mitogen-activated protein kinase 3 [K04371; EC 2.7.11.24]
  ATF4 (101680524): cyclic AMP-dependent transcription factor ATF-4 [K04374]
  101694124: cyclic AMP-dependent transcription factor ATF-4 [K04374]
  IL1A (101691850): interleukin-1 alpha [K04383]
  RAC1 (101693834): ras-related C3 botulinum toxin substrate 1 isoform X1 [K04392]
  CASP9 (101681290): caspase-9 [K04399; EC 3.4.22.62]
  MAPK8 (101672072): mitogen-activated protein kinase 8 isoform X1 [K04440; EC 2.7.11.24]
  MAPK9 (101676423): mitogen-activated protein kinase 9 isoform X1 [K04440; EC 2.7.11.24]
  MAPK10 (101681349): mitogen-activated protein kinase 10 isoform X1 [K04440; EC 2.7.11.24]
  MAPK14 (101684009): mitogen-activated protein kinase 14 isoform X1 [K04441; EC 2.7.11.24]
  MAPK13 (101684873): mitogen-activated protein kinase 13 isoform X1 [K04441; EC 2.7.11.24]
  MAPK12 (101686271): mitogen-activated protein kinase 12 [K04441; EC 2.7.11.24]
  MAPK11 (101692143): mitogen-activated protein kinase 11 isoform X1 [K04441; EC 2.7.11.24]
  ATF2 (101690544): cyclic AMP-dependent transcription factor ATF-2 isoform X1 [K04450]
  DDIT3 (101684783): DNA damage-inducible transcript 3 protein [K04452]
  IL1B (101688006): interleukin-1 beta [K04519]
  SOD1 (101670031): superoxide dismutase [Cu-Zn] [K04565; EC 1.15.1.1]
  101670985: caspase 12 [K04741; EC 3.4.22.-]
  CACNA1B (101673094): voltage-dependent N-type calcium channel subunit alpha-1B isoform X2 [K04849]
  CACNA1C (101679746): voltage-dependent L-type calcium channel subunit alpha-1C isoform X10 [K04850]
  CACNA1D (101669870): voltage-dependent L-type calcium channel subunit alpha-1D isoform X1 [K04851]
  CACNA1F (101689134): voltage-dependent L-type calcium channel subunit alpha-1F isoform X1 [K04853]
  CACNA1S (101688476): voltage-dependent L-type calcium channel subunit alpha-1S isoform X1 [K04857]
  ITPR1 (101677799): inositol 1,4,5-trisphosphate receptor type 1 isoform X1 [K04958]
  ITPR2 (101684131): inositol 1,4,5-trisphosphate receptor type 2 [K04959]
  ITPR3 (101688102): inositol 1,4,5-trisphosphate receptor type 3 [K04960]
  RYR1 (101672983): ryanodine receptor 1 [K04961]
  RYR2 (101677570): ryanodine receptor 2 isoform X1 [K04962]
  RYR3 (101679745): ryanodine receptor 3 isoform X1 [K04963]
  GRIN1 (101683487): glutamate receptor ionotropic, NMDA 1 isoform X1 [K05208]
  GRIN2A (101672107): glutamate receptor ionotropic, NMDA 2A isoform X1 [K05209]
  GRIN2B (101683074): glutamate receptor ionotropic, NMDA 2B [K05210]
  GRIN2C (101674678): glutamate receptor ionotropic, NMDA 2C [K05211]
  GRIN2D (101691917): glutamate receptor ionotropic, NMDA 2D [K05212]
  GRIN3A (101675686): glutamate receptor ionotropic, NMDA 3A isoform X1 [K05213]
  GRIN3B (101678250): glutamate receptor ionotropic, NMDA 3B [K05214]
  IL6 (101671465): interleukin-6 [K05405]
  PRNP (101677643): major prion protein [K05634]
  LAMC1 (101672384): laminin subunit gamma-1 [K05635]
  FYN (101676005): tyrosine-protein kinase Fyn isoform X1 [K05703; EC 2.7.10.2]
  VDAC1 (101679422): voltage-dependent anion-selective channel protein 1 [K05862]
  SLC25A6 (101683729): ADP/ATP translocase 3 [K05863]
  SLC25A5 (101688977): ADP/ATP translocase 2 [K05863]
  SLC25A31 (101689099): ADP/ATP translocase 4 [K05863]
  SLC25A4 (101694615): ADP/ATP translocase 1 [K05863]
  CREB1 (101677618): cyclic AMP-responsive element-binding protein 1 isoform X1 [K05870]
  PRKCD (101675130): protein kinase C delta type [K06068; EC 2.7.11.13]
  PPP3R2 (101675380): calcineurin subunit B type 2 [K06268]
  PPP3R1 (101688800): calcineurin subunit B type 1 [K06268]
  CAV1 (101675955): caveolin-1 isoform X1 [K06278]
  NCAM1 (101672003): neural cell adhesion molecule 1 isoform X11 [K06491]
  NCAM2 (101682176): neural cell adhesion molecule 2 [K06491]
  ADRM1 (101687725): proteasomal ubiquitin receptor ADRM1 [K06691]
  PSMD9 (101681801): 26S proteasome non-ATPase regulatory subunit 9 [K06693]
  TUBA3E (101675663): tubulin alpha-3E chain isoform X1 [K07374]
  TUBA4A (101677236): tubulin alpha-4A chain [K07374]
  101678877: tubulin alpha-8 chain [K07374]
  101679966: tubulin alpha-1C chain [K07374]
  TUBAL3 (101680178): tubulin alpha chain-like 3 [K07374]
  101680276: tubulin alpha-1B chain [K07374]
  TUBA8 (101689201): tubulin alpha-8 chain isoform X1 [K07374]
  101692890: tubulin alpha-1A chain-like [K07374]
  101670624: tubulin beta chain [K07375]
  TUBB1 (101671254): tubulin beta-1 chain isoform X1 [K07375]
  TUBB (101674529): tubulin beta chain [K07375]
  TUBB3 (101680362): tubulin beta-3 chain [K07375]
  TUBB6 (101685931): tubulin beta-6 chain [K07375]
  TUBB2A (101686650): tubulin beta-2B chain [K07375]
  TUBB4B (101691057): tubulin beta-4B chain isoform X1 [K07375]
  TUBB4A (101693433): tubulin beta-4A chain [K07375]
  RAC2 (101676559): ras-related C3 botulinum toxin substrate 2 [K07860]
  101672987: cytochrome b-245, alpha polypeptide [K08009]
  NCF2 (101686243): neutrophil cytosol factor 2 [K08010]
  NCF1 (101688498): neutrophil cytosol factor 1 [K08011]
  NCF4 (101670482): neutrophil cytosol factor 4 [K08012]
  101690488: cytochrome c [K08738]
  106003371: cytochrome c [K08738]
  EIF2AK3 (101689747): LOW QUALITY PROTEIN: eukaryotic translation initiation factor 2-alpha kinase 3 [K08860; EC 2.7.11.1]
  CREB5 (101677234): cyclic AMP-responsive element-binding protein 5 [K09047]
  CREB3L3 (101679245): cyclic AMP-responsive element-binding protein 3-like protein 3 isoform X1 [K09048]
  CREB3 (101681981): cyclic AMP-responsive element-binding protein 3 [K09048]
  CREB3L4 (101684712): cyclic AMP-responsive element-binding protein 3-like protein 4 isoform X1 [K09048]
  CREB3L1 (101685244): cyclic AMP-responsive element-binding protein 3-like protein 1 [K09048]
  CREB3L2 (101688320): cyclic AMP-responsive element-binding protein 3-like protein 2 isoform X2 [K09048]
  ATF6B (101688202): cyclic AMP-dependent transcription factor ATF-6 beta [K09049]
  EGR1 (101675369): early growth response protein 1 [K09203]
  HSPA5 (101693461): 78 kDa glucose-regulated protein [K09490; EC 5.6.1.10]
  STIP1 (101692593): stress-induced-phosphoprotein 1 [K09553]
  PPIF (101676150): peptidyl-prolyl cis-trans isomerase F, mitochondrial [K09565; EC 5.2.1.8]
  KIF5B (101672332): kinesin-1 heavy chain [K10396; EC 5.6.1.3]
  KIF5C (101684053): kinesin heavy chain isoform 5C [K10396; EC 5.6.1.3]
  KIF5A (101689294): kinesin heavy chain isoform 5A [K10396; EC 5.6.1.3]
  KLC4 (101676637): kinesin light chain 4 isoform X1 [K10407]
  KLC1 (101685097): kinesin light chain 1 isoform X7 [K10407]
  KLC2 (101687767): kinesin light chain 2 [K10407]
  KLC3 (101693620): kinesin light chain 3 [K10407]
  SEM1 (101683996): 26S proteasome complex subunit DSS1 [K10881]
  NDUFB11 (101682983): NADH dehydrogenase [ubiquinone] 1 beta subcomplex subunit 11, mitochondrial [K11351]
  NDUFA12 (101674482): NADH dehydrogenase [ubiquinone] 1 alpha subcomplex subunit 12 [K11352]
  NDUFA13 (101679389): LOW QUALITY PROTEIN: NADH dehydrogenase [ubiquinone] 1 alpha subcomplex subunit 13 [K11353]
  CCL5 (101674197): C-C motif chemokine 5 [K12499]
  CAV2 (101676645): caveolin-2 isoform X2 [K12958]
  CAV3 (101684840): caveolin-3 [K12959]
  VDAC2 (101674296): voltage-dependent anion-selective channel protein 2 isoform X1 [K15040]
  VDAC3 (101687790): voltage-dependent anion-selective channel protein 3 isoform X1 [K15041]
  MCU (101679131): calcium uniporter protein, mitochondrial isoform X1 [K20858]
  CYBB (101677761): NADPH oxidase 2 [K21421; EC 1.-.-.-]
